Organism: Paradevosia shaoguanensis J5-3, genome GCF_016801025.1 (Alphaproteobacteria); 9 of 11 orthologous groups of one pathway present.

- PrsA, Phosphoribosylpyrophosphate synthetase (COG0462; EC 2.7.6.1): JNE37_RS01390 (WP_035027872.1, 324 aa), JNE37_RS14090 (WP_035028385.1, 310 aa)
- HisG, ATP phosphoribosyltransferase (COG0040; EC 2.4.2.17): JNE37_RS02575 (WP_035090424.1, 238 aa)
- HisI2, Phosphoribosyl-ATP pyrophosphohydrolase (COG0140; EC 3.6.1.31): JNE37_RS08610 (WP_246513589.1, 104 aa)
- HisI1, Phosphoribosyl-AMP cyclohydrolase (COG0139; EC 3.5.4.19): JNE37_RS16845 (WP_203063949.1, 150 aa)
- HisA, Phosphoribosylformimino-5-aminoimidazole carboxamide ribonucleotide (ProFAR) isomerase (COG0106; EC 5.3.1.16): JNE37_RS08625 (WP_203065964.1, 244 aa)
- HisF, Imidazole glycerol-phosphate, synthase subunit (COG0107; EC 4.3.2.10): JNE37_RS08615 (WP_203065962.1, 269 aa)
- HisH, Imidazole glycerol-phosphate synthase, glutamine amidotransferase subunit (COG0118; EC 4.3.2.10): JNE37_RS08630 (WP_203065965.1, 217 aa)
- HisB2, Imidazole glycerol-phosphate dehydratase (COG0131; EC 4.2.1.19): JNE37_RS08640 (WP_203065967.1, 195 aa)
- HisD, Histidinol dehydrogenase (COG0141; EC 1.1.1.23): JNE37_RS03095 (WP_203065270.1, 430 aa), JNE37_RS18025 (WP_203064105.1, 440 aa)
Not found in this genome: HisB1/GmhB (COG0241), HIS2 (COG1387)

Pathway or system: Histidine biosynthesis.
